Organism: Geomonas paludis RG22, genome GCF_023221575.1 (Thermodesulfobacteriota); 2 of 4 orthologous groups of one pathway present.

- TamB, Autotransporter translocation and assembly protein TamB (COG2911): M1B72_RS16050 (WP_183347831.1, 1482 aa)
- Hia, Type Vc autotransporter adhesin, Ata/Hia family (COG5295): M1B72_RS08705 (WP_248647185.1, 968 aa)
Not found in this genome: FhaC (COG2831), EstA (COG5571)

Pathway or system: Type V secretion system.
